Hexose metabolism in Aureococcus anophagefferens

Class: Carbohydrate metabolism. Proteins placed by automatic annotation (unreviewed entries).

Member: aldose 1-epimerase (EC 5.1.3.3). Genes: AURANDRAFT_25849 (F0Y8H4)
  alpha-D-glucose = beta-D-glucose [RHEA:10264]
